A pathway in Rattus norvegicus.

How the pathway is wired:
- Acetylsalicylic acid -| Mir126a
- Acetylsalicylic acid -| hsa-miR-4670-5p
- Acetylsalicylic acid -| H19 RNA
- Acetylsalicylic acid -| Mir26b
- Acetylsalicylic acid -| Mir155
- Acetylsalicylic acid -| hsa-miR-21-5p
- Acetylsalicylic acid -| Mir32
- Acetylsalicylic acid -| Mir1b (Mir1a-1)
- Acetylsalicylic acid -| Mir98
- Acetylsalicylic acid -| Mir15b
- Mir126a -| Ptgs1
- Mir126a -| Ptgs2
- hsa-miR-4670-5p -| Mvd
- hsa-miR-4670-5p -| Cell growth and proliferation
- H19 RNA -| Esteradiol and ERB
- H19 RNA -| Pdk1
- H19 RNA -| [Glycolysis]
- Mir26b -| Abcc4
- Mir155 -| Nfkb1
- Mir155 -| Nos3
- hsa-miR-21-5p -| Nfkb1
- hsa-miR-21-5p -| Ppara
- hsa-miR-21-5p -| Ppara (PMID 28760335)
- hsa-miR-21-5p -| Metastasis
- hsa-miR-21-5p -| Vegfa
- Mir32 -| Abcc4
- Mir32 -| Ppara
- Mir1b (Mir1a-1) -| Cardiac hypertrophy and fibrosis
- Mir98 -| Wnt1
- Mir98 -| Cancer cell stability
- Mir98 -| Cancer cell concentration
- Mir15b -> [Apoptosis]
- Mir15b -| Proliferation
- Mir15b -| Vegfa

Members (18): Ppara, Mir32, Abcc4, Vegfa, Mvd, Pdk1, Ptgs2, Wnt1, Ptgs1, Nfkb1, Nos3, Mir26b, Mir155, Mir126a, Mir1a-1, Mir15b, Mir98, H19

Compounds: Acetylsalicylic acid

This is the pathway: Aspirin and miRNAs
Rattus norvegicus pathway, WikiPathways WP4707
This pathway was inferred from Homo sapiens pathway WP4707.gpml (WP4707_r142423) with a 85.0% conversion rate.
Classified as: acetylsalicylic acid drug pathway; microRNA pathway

The effects of aspirin on various miRNAs and the downstream impacts on various processes.

Linked pathways: Apoptosis; Glycolysis
Diagram labels: Label
References:
- Chuppa S et al. (2018) MicroRNA-21 regulates peroxisome proliferator-activated receptor alpha, a molecular mechanism of cardiac pathology in Cardiorenal Syndrome Type 4. Kidney Int. PMID 28760335